Organism: Butyrivibrio proteoclasticus B316, genome GCF_000145035.1 (Clostridia); 6 of 12 orthologous groups of one pathway present.

- CpaA, Flp/Tad pilus assembly peptidase CpaA/TadV (COG4960): BPR_RS19370 (WP_013279475.1, 131 aa)
- CpaE, Flp/Tad pilus assembly ATPase CpaE/TadZ, contains N-terminal REC/TadZ_N domain (COG4963): BPR_RS00335 (WP_013279476.1, 343 aa)
- CpaF, Flp/Tad pilus assembly ATPase CpaF/TadA (COG4962): BPR_RS00340 (WP_013279477.1, 413 aa), BPR_RS17645 (WP_013282864.1, 651 aa), BPR_RS17725 (WP_013282880.1, 620 aa), BPR_RS18565 (WP_013283047.1, 617 aa)
- TadB, Flp/Tad pilus assembly platform protein TadB (COG4965): BPR_RS00345 (WP_013279478.1, 254 aa)
- TadC, Flp/Tad pilus assembly platform protein TadC (COG2064): BPR_RS00350 (WP_013279479.1, 486 aa)
- TadD, Flp/Tad pilus assembly pilotin TadD, contains TPR repeats (COG5010): BPR_RS03350 (WP_013280050.1, 210 aa), BPR_RS10875 (WP_042256953.1, 349 aa)
Not found in this genome: CpaB (COG3745), CpaC (COG4964), Flp (COG3847), RcpB (COG6008), TadE (COG4961), TadF (COG6007)

Pathway or system: Flp/Tad pili.
